Adenosylcobalamin biosynthesis in Marvinbryantia formatexigens DSM 14469

Class: Cofactor biosynthesis. Proteins placed by automatic annotation (unreviewed entries).

Sub-pathway: cob(II)yrinate a,c-diamide from sirohydrochlorin (anaerobic route)
Step 6 of 10: cobalt-precorrin-5B (C(1))-methyltransferase (EC 2.1.1.195). Genes: cbiD (BRYFOR_05364, C6L9S4)
  Co-precorrin-5B + S-adenosyl-L-methionine = Co-precorrin-6A + S-adenosyl-L-homocysteine [RHEA:26285]
Step 10 of 10: cobyrinate a,c-diamide synthase (glutamine-hydrolyzing) (EC 6.3.5.11). Genes: cbiA (BRYFOR_05370, C6L9T0)
  cob(II)yrinate + 2 L-glutamine + 2 ATP + 2 H2O = cob(II)yrinate a,c diamide + 2 L-glutamate + 2 ADP + 2 phosphate + 2 H(+) [RHEA:26289]

Sub-pathway: adenosylcobalamin from cob(II)yrinate a,c-diamide
Step 5 of 7: adenosylcobinamide-phosphate guanylyltransferase (EC 2.7.7.62); adenosylcobinamide kinase (EC 2.7.1.156). Genes: cobU (BRYFOR_07101, C6LEQ0), BRYFOR_07103 (C6LEQ2)
  adenosylcob(III)inamide phosphate + GTP + H(+) = adenosylcob(III)inamide-GDP + diphosphate [RHEA:22712]
  adenosylcob(III)inamide + ATP = adenosylcob(III)inamide phosphate + ADP + H(+) [RHEA:15769]
  adenosylcob(III)inamide + GTP = adenosylcob(III)inamide phosphate + GDP + H(+) [RHEA:15765]
Step 7 of 7: adenosylcobinamide-GDP ribazoletransferase (EC 2.7.8.26). Genes: cobS (BRYFOR_07102, C6LEQ1)
  alpha-ribazole 5'-phosphate + adenosylcob(III)inamide-GDP = adenosylcob(III)alamin 5'-phosphate + GMP + H(+) [RHEA:23560]
  alpha-ribazole + adenosylcob(III)inamide-GDP = adenosylcob(III)alamin + GMP + H(+) [RHEA:16049]

Not placed at a step:
Other members. Genes: BRYFOR_05365 (C6L9S5), cobM (BRYFOR_05366, C6L9S6), BRYFOR_05368 (C6L9S8), BRYFOR_05369 (C6L9S9), cobD (BRYFOR_05371, C6L9T1), cobQ (BRYFOR_05375, C6L9T5), BRYFOR_05376 (C6L9T6)
